L-methionine biosynthesis via salvage pathway in Campylobacter avium LMG 24591

Class: Amino-acid biosynthesis. Proteins placed by automatic annotation (unreviewed entries).

Other members. Genes: pfs (CAV_1339, A0A222MY93)
